EMBL GEMs Xanthomonas citri pv vignicola CFBP7111: Threonine and Lysine Metabolism
Organism: Xanthomonas citri pv vignicola CFBP7111
12 reactions and 15 genes.
The model file names no subsystems; reactions are grouped by the subsystem or pathway that their identifiers have in BiGG, VMH, KEGG or MetaCyc, so a group may be only a fragment of its pathway.

reaction | equation | compartment | EC | gene rule | PMID
ASPK: Aspartate kinase | L-Aspartate + ATP <-> 4-Phospho-L-aspartate + ADP | cytosol | 2.7.2.4 | WP_007963907.1 or WP_089111967.1 or WP_089112017.1 | -
ASAD: Aspartate-semialdehyde dehydrogenase | L-Aspartate 4-semialdehyde + Nicotinamide adenine dinucleotide phosphate + Phosphate <-> 4-Phospho-L-aspartate + H+ + Nicotinamide adenine dinucleotide phosphate - reduced | cytosol | 1.2.1.11 | WP_007962932.1 | -
ATHRDHr: L-allo-threonine dehydrogenase | L-Allo-threonine + Nicotinamide adenine dinucleotide phosphate <-> L-2-Amino-3-oxobutanoate + H+ + Nicotinamide adenine dinucleotide phosphate - reduced | cytosol | 1.1.1.381 | WP_005930827.1 | -
HSDy: Homoserine dehydrogenase (NADPH) | L-Homoserine + Nicotinamide adenine dinucleotide phosphate <-> L-Aspartate 4-semialdehyde + H+ + Nicotinamide adenine dinucleotide phosphate - reduced | cytosol | 1.1.1.3 | WP_007963907.1 or WP_089111967.1 | -
DHDPS: Dihydrodipicolinate synthase | L-Aspartate 4-semialdehyde + Pyruvate -> 2,3-Dihydrodipicolinate + H+ + 2 H2O | cytosol | - | WP_057659820.1 | -
DHDPRy: Dihydrodipicolinate reductase (NADPH) | 2,3-Dihydrodipicolinate + H+ + Nicotinamide adenine dinucleotide phosphate - reduced -> Nicotinamide adenine dinucleotide phosphate + 2,3,4,5-Tetrahydrodipicolinate | cytosol | 1.3.1.26 | WP_042822220.1 | -
THDPS: Tetrahydrodipicolinate succinylase | H2O + Succinyl-CoA + 2,3,4,5-Tetrahydrodipicolinate -> Coenzyme A + N-Succinyl-2-L-amino-6-oxoheptanedioate | cytosol | 2.3.1.117 | WP_017154665.1 or WP_089112753.1 | -
SDPTA: Succinyldiaminopimelate transaminase | 2-Oxoglutarate + N-Succinyl-LL-2,6-diaminoheptanedioate <-> L-Glutamate + N-Succinyl-2-L-amino-6-oxoheptanedioate | cytosol | 2.6.1.17 | WP_089111801.1 or WP_089113081.1 | -
SDPDS: Succinyl-diaminopimelate desuccinylase | H2O + N-Succinyl-LL-2,6-diaminoheptanedioate -> LL-2,6-Diaminoheptanedioate + Succinate | cytosol | 3.5.1.18 | WP_089112752.1 | -
DAPE: Diaminopimelate epimerase | LL-2,6-Diaminoheptanedioate <-> Meso-2,6-Diaminoheptanedioate | cytosol | 5.1.1.7 | WP_089113139.1 | -
DAPDC: Diaminopimelate decarboxylase | Meso-2,6-Diaminoheptanedioate + H+ -> CO2 + L-Lysine | cytosol | 4.1.1.20 | WP_089111905.1 | -
THRS: Threonine synthase | H2O + O-Phospho-L-homoserine -> Phosphate + L-Threonine | cytosol | 4.2.3.1 | WP_089113555.1 | -

Genes: WP_007962932.1, WP_007963907.1, WP_089111967.1, WP_089112017.1, WP_005930827.1, WP_089111905.1, WP_089113139.1, WP_042822220.1, WP_057659820.1, WP_089112752.1, WP_089111801.1, WP_089113081.1, WP_017154665.1, WP_089112753.1, WP_089113555.1